Organism: Rattus norvegicus

Inferred computationally, by protein orthology, from the curated human pathway; names of forms and residue numbers follow that pathway's proteins.

Steps (the source gives no order):

1. SENP1,2,5 proteolytically process SUMO1
Equation: SUMO1(2-101) -> SUMO1
Location: nucleoplasm
Enzyme or catalyst: SENP1,2,5, SUMO-specific endopeptidase activity
Where:
  SENP1,2,5 = any of SENP1, SENP2, Homologues of SENP5
  Homologues of SENP5 = any of Senp5l1, SENP5
References, PMID: 16253240, 11896061, 17591783, 14563852, 12192048, 16738331, 15487983
Leads on, in another pathway, to: Conjugation of SUMO1 to UBA2:SAE1

2. SENP1,2,5 proteolytically process SUMO2
Equation: Sumo3(1-95) -> Sumo3(1-93)
Location: nucleoplasm
Enzyme or catalyst: SENP1,2,5, SUMO-specific endopeptidase activity
References, PMID: 16253240, 11896061, 16608850, 17591783, 14563852, 12192048, 16738331, 16738315, 15487983

3. SENP1,2,5 proteolytically process SUMO3
Equation: Sumo2(1-103) -> Sumo2(1-92)
Location: nucleoplasm
Enzyme or catalyst: SENP1,2,5, SUMO-specific endopeptidase activity
References, PMID: 16253240, 11896061, 16608850, 17591783, 14563852, 12192048, 16738331, 16738315, 15487983

Participating genes (7): Senp1, Senp2, Senp5, Senp5l1, Sumo1, Sumo2, Sumo3

Pathway: SUMO is proteolytically processed
Reactome R-RNO-3065679

Part of: Processing and activation of SUMO

References, PMID: 16253240, 11896061, 16608850, 17591783, 14563852, 21102611, 12192048, 16738331, 20462400, 16738315, 20674646, 19923268